Citrate cycle (TCA cycle) - Salvia hispanica (chia)
KEGG pathway shis00020
Organism: Salvia hispanica (chia) (Eukaryotes > Plants > Eudicots > Mint family)
The steps and any description are KEGG's general ones. This genome's genes are matched to them by orthology.
Class: Metabolism > Carbohydrate metabolism

The citrate cycle (TCA cycle, Krebs cycle) is an important aerobic pathway for the final steps of the oxidation of carbohydrates and fatty acids. The cycle starts with acetyl-CoA, the activated form of acetate, derived from glycolysis and pyruvate oxidation for carbohydrates and from beta oxidation of fatty acids. The two-carbon acetyl group in acetyl-CoA is transferred to the four-carbon compound of oxaloacetate to form the six-carbon compound of citrate. In a series of reactions two carbons in citrate are oxidized to CO2 and the reaction pathway supplies NADH for use in the oxidative phosphorylation and other metabolic processes. The pathway also supplies important precursor metabolites including 2-oxoglutarate. At the end of the cycle the remaining four-carbon part is transformed back to oxaloacetate. According to the genome sequence data, many organisms seem to lack genes for the full cycle, but contain genes for specific segments.

## Citrate cycle, first carbon oxidation, oxaloacetate => 2-oxoglutarate (module M00010, complete in this genome)
(1) Oxaloacetate + Acetyl-CoA <=> Citrate. Citrate + CoA <=> Acetyl-CoA + H2O + Oxaloacetate (R00351, EC 2.3.3.1). Catalysed by citrate synthase: 125194484, 125195776, ATCS (125196486), 125201655.
(2) Citrate <=> Isocitrate. Citrate <=> cis-Aconitate + H2O (R01325, EC 4.2.1.3). Catalysed by aconitate hydratase: 125186669, 125193735, 125203286. Then: Isocitrate <=> cis-Aconitate + H2O (R01900, EC 4.2.1.3). Catalysed by aconitate hydratase: 125186669, 125193735, 125203286. Alternatively: Citrate <=> Isocitrate (R01324, EC 4.2.1.3). Catalysed by aconitate hydratase: 125186669, 125193735, 125203286.
(3) Isocitrate => 2-Oxoglutarate. Isocitrate + NADP+ <=> Oxalosuccinate + NADPH + H+ (R01899, EC 1.1.1.42). Catalysed by isocitrate dehydrogenase: 125196067, 125199570, CICDH (125214031). Then: Oxalosuccinate <=> 2-Oxoglutarate + CO2 (R00268, EC 1.1.1.42). Catalysed by isocitrate dehydrogenase: 125196067, 125199570, CICDH. Alternatively: Isocitrate + NADP+ <=> 2-Oxoglutarate + CO2 + NADPH + H+ (R00267, EC 1.1.1.42). Catalysed by isocitrate dehydrogenase: 125196067, 125199570, CICDH. Alternatively: Isocitrate + NAD+ <=> 2-Oxoglutarate + CO2 + NADH + H+ (R00709, EC 1.1.1.41). Catalysed by isocitrate dehydrogenase (NAD+): 125187566, 125219710, 125212667, 125201564, 125215383.

## Pyruvate oxidation, pyruvate => acetyl-CoA (module M00307, complete in this genome)
(1) Pyruvate + Thiamin diphosphate => 2-(alpha-Hydroxyethyl)thiamine diphosphate. Pyruvate + Thiamin diphosphate <=> 2-(alpha-Hydroxyethyl)thiamine diphosphate + CO2 (R00014, EC 1.2.4.1). Catalysed by pyruvate dehydrogenase E1 component subunit alpha: 125188973, 125207555, 125197323, 125223244; pyruvate dehydrogenase E1 component subunit beta: 125188922, 125208933, 125196267, 125201882, 125202643, 125214716.
(2) 2-(alpha-Hydroxyethyl)thiamine diphosphate + Enzyme N6-(lipoyl)lysine <=> [Dihydrolipoyllysine-residue acetyltransferase] S-acetyldihydrolipoyllysine + Thiamin diphosphate (R03270, EC 1.2.4.1). Catalysed by pyruvate dehydrogenase E1 component subunit alpha: 125188973, 125207555, 125197323, 125223244; pyruvate dehydrogenase E1 component subunit beta: 125188922, 125208933, 125196267, 125201882, 125202643, 125214716.
(3) [Dihydrolipoyllysine-residue acetyltransferase] S-acetyldihydrolipoyllysine <=> Acetyl-CoA + Enzyme N6-(dihydrolipoyl)lysine. Acetyl-CoA + Enzyme N6-(dihydrolipoyl)lysine <=> CoA + [Dihydrolipoyllysine-residue acetyltransferase] S-acetyldihydrolipoyllysine (R02569, EC 2.3.1.12). Catalysed by pyruvate dehydrogenase E2 component (dihydrolipoyllysine-residue acetyltransferase): 125187557, 125188610, 125207387, 125207475, 125209137, LTA2 (125209888), LTA3 (125213679), 125223156.
  Alternative to steps 1-3: Pyruvate => Acetyl-CoA. Pyruvate + CoA + NAD+ <=> Acetyl-CoA + CO2 + NADH + H+ (R00209, EC 1.2.1.104). Catalysed by pyruvate dehydrogenase E1 component subunit alpha: 125188973, 125207555, 125197323, 125223244; pyruvate dehydrogenase E1 component subunit beta: 125188922, 125208933, 125196267, 125201882, 125202643, 125214716; dihydrolipoyl dehydrogenase: 125185625, 125204816, 125205348, 125205643, 125193974, 125214654; pyruvate dehydrogenase E2 component (dihydrolipoyllysine-residue acetyltransferase): 125187557, 125188610, 125207387, 125207475, 125209137, LTA2, LTA3, 125223156.
(4) Enzyme N6-(dihydrolipoyl)lysine <=> Enzyme N6-(lipoyl)lysine. Enzyme N6-(dihydrolipoyl)lysine + NAD+ <=> Enzyme N6-(lipoyl)lysine + NADH + H+ (R07618, EC 1.8.1.4). Catalysed by dihydrolipoyl dehydrogenase: 125185625, 125204816, 125205348, 125205643, 125193974, 125214654.

## Citrate cycle (TCA cycle, Krebs cycle) (module M00009, partly present)
(1) Acetyl-CoA + Oxaloacetate <=> Citrate. Reaction R00351 (125194484, 125195776, ATCS, 125201655), as in step 1 of module M00010.
(2) Citrate <=> Isocitrate. Reaction R01325 (125186669, 125193735, 125203286), as in step 2 of module M00010. Then: Reaction R01900 (125186669, 125193735, 125203286), as in step 2 of module M00010. Alternatively: Reaction R01324 (125186669, 125193735, 125203286), as in step 2 of module M00010.
(3) Isocitrate => 2-Oxoglutarate. Reaction R01899 (125196067, 125199570, CICDH), as in step 3 of module M00010. Then: Reaction R00268 (125196067, 125199570, CICDH), as in step 3 of module M00010. Alternatively: Reaction R00267 (125196067, 125199570, CICDH), as in step 3 of module M00010. Alternatively: Reaction R00709 (125187566, 125219710, 125212667, 125201564, 125215383), as in step 3 of module M00010.
(4) 2-Oxoglutarate + Enzyme N6-(lipoyl)lysine => [Dihydrolipoyllysine-residue succinyltransferase] S-succinyldihydrolipoyllysine. 2-Oxoglutarate + Thiamin diphosphate <=> 3-Carboxy-1-hydroxypropyl-ThPP + CO2 (R00621, EC 1.2.4.2). Catalysed by 2-oxoglutarate dehydrogenase E1 component: 125197102, 125213122, 125222013. Then: 3-Carboxy-1-hydroxypropyl-ThPP + Enzyme N6-(lipoyl)lysine <=> [Dihydrolipoyllysine-residue succinyltransferase] S-succinyldihydrolipoyllysine + Thiamin diphosphate (R03316, EC 1.2.4.2). Catalysed by 2-oxoglutarate dehydrogenase E1 component: 125197102, 125213122, 125222013. Alternatively: 2-Oxoglutarate + Enzyme N6-(lipoyl)lysine <=> [Dihydrolipoyllysine-residue succinyltransferase] S-succinyldihydrolipoyllysine + CO2 (R01700, EC 1.2.4.2). Catalysed by 2-oxoglutarate dehydrogenase E1 component: 125197102, 125213122, 125222013.
(5) [Dihydrolipoyllysine-residue succinyltransferase] S-succinyldihydrolipoyllysine <=> Succinyl-CoA + Enzyme N6-(dihydrolipoyl)lysine. Succinyl-CoA + Enzyme N6-(dihydrolipoyl)lysine <=> CoA + [Dihydrolipoyllysine-residue succinyltransferase] S-succinyldihydrolipoyllysine (R02570, EC 2.3.1.61). Catalysed by 2-oxoglutarate dehydrogenase E2 component (dihydrolipoamide succinyltransferase): 125205331, 125222745.
(6) Enzyme N6-(dihydrolipoyl)lysine <=> Enzyme N6-(lipoyl)lysine. Reaction R07618 (125185625, 125204816, 125205348, 125205643, 125193974, 125214654), as in step 4 of module M00307.
(7) Succinyl-CoA <=> Succinate. GTP + Succinate + CoA <=> GDP + Orthophosphate + Succinyl-CoA (R00432, EC 6.2.1.4). Catalysed by succinyl-CoA synthetase alpha subunit: 125188728, 125202179; succinyl-CoA synthetase beta subunit: 125202298, 125203450. Alternatively: ITP + Succinate + CoA <=> IDP + Orthophosphate + Succinyl-CoA (R00727, EC 6.2.1.4). Catalysed by succinyl-CoA synthetase alpha subunit: 125188728, 125202179; succinyl-CoA synthetase beta subunit: 125202298, 125203450.
(8) Succinate <=> Fumarate. Quinone + Succinate <=> Hydroquinone + Fumarate (R02164, EC 1.3.5.1). Catalysed by succinate dehydrogenase (ubiquinone) flavoprotein subunit: 125214016, 125223298; succinate dehydrogenase (ubiquinone) iron-sulfur subunit: RPS14 (125208398), 125214198, SDH2-3 (125214232); succinate dehydrogenase (ubiquinone) subunit 4: 125196762, 125222207.
(9) Fumarate <=> (S)-Malate. Reaction R01082. No gene is listed for this step.
(10) (S)-Malate <=> Oxaloacetate. (S)-Malate + NAD+ <=> Oxaloacetate + NADH + H+ (R00342, EC 1.1.1.37). Catalysed by malate dehydrogenase: 125187721, 125196231, 125197520, 125219533; malate dehydrogenase: 125191911, 125208839, 125210184, 125212835, 125200973, 125213179.

## Further reactions
  Acetyl-CoA + Oxaloacetate <=> Citrate. ATP + Citrate + CoA <=> ADP + Orthophosphate + Acetyl-CoA + Oxaloacetate (R00352, EC 2.3.3.8). Catalysed by ATP citrate (pro-S)-lyase: ACLA-1 (125207979), 125208316, 125196308, 125223117.
  Oxaloacetate => Phosphoenolpyruvate. ATP + Oxaloacetate <=> ADP + Phosphoenolpyruvate + CO2 (R00341, EC 4.1.1.49). Catalysed by phosphoenolpyruvate carboxykinase (ATP): 125219990, 125200807, 125222233.

## Compounds on the reference map, across all species
Pyruvate; Acetyl-CoA; 2-Oxoglutarate; Oxaloacetate; Succinate; Thiamin diphosphate; Phosphoenolpyruvate; Succinyl-CoA; Fumarate; (S)-Malate; Citrate; Isocitrate; cis-Aconitate; 2-(alpha-Hydroxyethyl)thiamine diphosphate; Oxalosuccinate; 3-Carboxy-1-hydroxypropyl-ThPP; Enzyme N6-(lipoyl)lysine; Enzyme N6-(dihydrolipoyl)lysine; [Dihydrolipoyllysine-residue succinyltransferase] S-succinyldihydrolipoyllysine; [Dihydrolipoyllysine-residue acetyltransferase] S-acetyldihydrolipoyllysine

## Modules complete in this genome
  Citrate cycle, first carbon oxidation, oxaloacetate => 2-oxoglutarate (M00010)
  Gluconeogenesis, oxaloacetate => fructose-6P (M00003)
  Pyruvate oxidation, pyruvate => acetyl-CoA (M00307)

## Related pathways
  Glycolysis / Gluconeogenesis; Ascorbate and aldarate metabolism; Fatty acid biosynthesis; Fatty acid elongation; Fatty acid degradation; Oxidative phosphorylation; Arginine biosynthesis; Alanine, aspartate and glutamate metabolism; Valine, leucine and isoleucine degradation; Tyrosine metabolism; D-Amino acid metabolism; Glyoxylate and dicarboxylate metabolism
